Organism: Pandoraea oxalativorans. Proteins placed by automatic annotation (unreviewed entries).

Sub-pathway: malonyl-CoA from acetyl-CoA
Step 1 of 1: biotin carboxylase (EC 6.3.4.14). Genes: MB84_01375 (A0A0E3Y9R1)
  N(6)-biotinyl-L-lysyl-[protein] + hydrogencarbonate + ATP = N(6)-carboxybiotinyl-L-lysyl-[protein] + ADP + phosphate + H(+) [RHEA:13501]
Step 1 of 1: acetyl-CoA carboxytransferase (EC 2.1.3.15). Genes: accA (MB84_13940, A0A0E3U7E1), accD (MB84_13805, A0A0E3YBS9)
  N(6)-carboxybiotinyl-L-lysyl-[protein] + acetyl-CoA = N(6)-biotinyl-L-lysyl-[protein] + malonyl-CoA [RHEA:54728]

Pathway: malonyl-CoA biosynthesis (lipid metabolism) in Pandoraea oxalativorans.
